Organism: Cyprinus carpio. Proteins placed by automatic annotation (unreviewed entries).

Member: glycine hydroxymethyltransferase (EC 2.1.2.1). Genes: LOC109113413 (A0A8C1GZY8), ENSCCRG00010051933.1 (A0A8C1RQD0)
  (6R)-5,10-methylene-5,6,7,8-tetrahydrofolate + glycine + H2O = (6S)-5,6,7,8-tetrahydrofolate + L-serine [RHEA:15481]
Member: methylenetetrahydrofolate reductase (NADPH) (EC 1.5.1.53); methylenetetrahydrofolate reductase [NAD(P)H] (EC 1.5.1.20). Genes: LOC109093262 (A0A8C1LK30), ENSCCRG00010050738.1 (A0A8C1RJ89)
  (6S)-5-methyl-5,6,7,8-tetrahydrofolate + NADP(+) = (6R)-5,10-methylene-5,6,7,8-tetrahydrofolate + NADPH + H(+) [RHEA:19817]
Member: formate--tetrahydrofolate ligase (EC 6.3.4.3). Genes: ENSCCRG00010011204.1 (A0A8C1JVS7), ENSCCRG00010016856.1 (A0A8C1KPG4), ENSCCRG00010019024.1 (A0A8C1KZA3)
  (6S)-5,6,7,8-tetrahydrofolate + formate + ATP = (6R)-10-formyltetrahydrofolate + ADP + phosphate [RHEA:20221]
Member: methenyltetrahydrofolate cyclohydrolase (EC 3.5.4.9); formate--tetrahydrofolate ligase (EC 6.3.4.3). Genes: ENSCCRG00010019024.1 (A0A8C1KW54)
  (6R)-5,10-methenyltetrahydrofolate + H2O = (6R)-10-formyltetrahydrofolate + H(+) [RHEA:23700]
  (6S)-5,6,7,8-tetrahydrofolate + formate + ATP = (6R)-10-formyltetrahydrofolate + ADP + phosphate [RHEA:20221]
Other members. Genes: ENSCCRG00010008950.1 (A0A8C1IPD6), ENSCCRG00010011204.1 (A0A8C1JXV7), ENSCCRG00010016856.1 (A0A8C1KMC5), ENSCCRG00010023401.1 (A0A8C1L377), ENSCCRG00010040421.1 (A0A8C1NMJ3)

Pathway: tetrahydrofolate interconversion (one-carbon metabolism) in Cyprinus carpio.
